1944636.3 (emmamglass/ProbioticsAndWomensHealth): Ascorbate and aldarate metabolism
Organism: Parabacteroides provencensis
3 reactions and 3 genes.
The model file names no subsystems; reactions are grouped by the subsystem or pathway that their identifiers have in BiGG, VMH, KEGG or MetaCyc, so a group may be only a fragment of its pathway.
Gene identifiers with a prefix, such as psl:Psta_4204, appear to be sequence matches in KEGG and can belong to other species.

- L-Gulonolactone + H2O ⇌ Gulonate + H+ in the cytosol. L-Gulono-1,4-lactone lactonohydrolase (EC 3.1.1.17, 3.1.1.25), encoded by psl:Psta_4204.
- alpha-L-Arabinose + NAD ⇌ L-Arabinono-1,4-lactone + NADH + H+ in the cytosol. L-Arabinose:NAD+ 1-oxidoreductase (EC 1.1.1.46), encoded by led:BBK82_32245.
- L-Galactose + NAD ⇌ L-Galactono-1,4-lactone + NADH + H+ in the cytosol. L-Galactose:Nad+ 1-Oxidoreductase (EC 1.1.1.122, 1.1.1.316), encoded by rhoz:GXP67_16440.